Tetrahydrofolate biosynthesis in Zygosaccharomyces mellis

Class: Cofactor biosynthesis. Proteins placed by automatic annotation (unreviewed entries).

Sub-pathway: 4-aminobenzoate from chorismate
Step 1 of 2: aminodeoxychorismate synthase (EC 2.6.1.85). Genes: PAB1_2 (ZYGM_004675, A0A4C2E0M0)
  chorismate + L-glutamine = 4-amino-4-deoxychorismate + L-glutamate [RHEA:11672]

Not placed at a step:
Other members. Genes: DFR1 (ZYGM_002623, A0A4C2E9K5), FOL1 (ZYGM_000612, A0A4C2E9M4)
